Pathway: O-Antigen nucleotide sugar biosynthesis - Actinomyces capricornis
KEGG pathway acap00541
Organism: Actinomyces capricornis (Prokaryotes > Bacteria > Actinomycetota > Actinomyces)
Projected from a reference pathway through KEGG orthologs, so not all of it need apply to this organism.
Class: Metabolism > Glycan biosynthesis and metabolism

The O-antigen is a repetitive glycan polymer with a repeat unit of two to six sugar residues, and comprises the outermost and immunogenic domain of the lipopolysaccharide (map00540). Most of the sugar residues are derived from nucleotide sugars and the genes for their biosynthesis seem to be well conserved among Gram-negative bacterial species. They include UDP-sugars synthesized from Glc-1P via UDP-Glc or from GlcNAc-1P via UDP-GlcNAc, GDP-sugars synthesized from Fru-6P via GDP-Man, and dTDP-sugars and CDP-sugars synthesized from Glc-1P via dTDP-Glc and CDP-Glc, respectively. CMP-sugars are also synthesized from UDP-GlcNAc. The O-antigen nucleotide sugar biosynthesis genes often form gene clusters with glycosyltransferase genes and other processing genes such as for translocation and polymerization.

## dTDP-L-Rha biosynthesis, Glc-1P => dTDP-L-Rha (module M00793, complete in this genome)
Step 1: D-Glucose 1-phosphate => dTDP-glucose. dTTP + D-Glucose 1-phosphate <=> Diphosphate + dTDP-glucose (R02328, EC 2.7.7.24). Catalysed by glucose-1-phosphate thymidylyltransferase: rmlA (MANAM107_05040).
Step 2: dTDP-glucose => dTDP-4-oxo-6-deoxy-D-glucose. dTDP-glucose <=> dTDP-4-oxo-6-deoxy-D-glucose + H2O (R06513, EC 4.2.1.46). Catalysed by dTDP-glucose 4,6-dehydratase: MANAM107_05290.
Step 3: dTDP-4-oxo-6-deoxy-D-glucose <=> dTDP-4-dehydro-beta-L-rhamnose (R06514, EC 5.1.3.13). Catalysed by dTDP-4-dehydrorhamnose 3,5-epimerase/reductase: MANAM107_05170.
Step 4: dTDP-4-dehydro-beta-L-rhamnose => dTDP-L-rhamnose. dTDP-L-rhamnose + NADP+ <=> dTDP-4-dehydro-beta-L-rhamnose + NADPH + H+ (R02777, EC 1.1.1.133). Catalysed by dTDP-4-dehydrorhamnose 3,5-epimerase/reductase: MANAM107_05170.

## Further reactions
- UDP-glucose => UDP-glucuronate. UDP-glucose + H2O + 2 NAD+ <=> UDP-glucuronate + 2 NADH + 2 H+ (R00286, EC 1.1.1.22). Catalysed by UDPglucose 6-dehydrogenase: MANAM107_20830.
- UDP-2-acetamido-3-amino-2,3-dideoxy-alpha-D-glucuronate => UDP-2,3-diacetamido-2,3-dideoxy-alpha-D-glucuronate. Acetyl-CoA + UDP-2-acetamido-3-amino-2,3-dideoxy-alpha-D-glucuronate <=> CoA + UDP-2,3-diacetamido-2,3-dideoxy-alpha-D-glucuronate (R10100, EC 2.3.1.201). Catalysed by UDP-2-acetamido-3-amino-2,3-dideoxy-glucuronate N-acetyltransferase: MANAM107_05430.
- UDP-N-acetyl-alpha-D-glucosamine <=> UDP-N-acetyl-D-mannosamine (R00420, EC 5.1.3.14). Catalysed by UDP-N-acetylglucosamine 2-epimerase (non-hydrolysing): MANAM107_00860, MANAM107_05380, MANAM107_19150.
- D-Mannose 1-phosphate <=> GDP-mannose. GTP + D-Mannose 1-phosphate <=> Diphosphate + GDP-mannose (R00885, EC 2.7.7.13). Catalysed by mannose-1-phosphate guanylyltransferase: MANAM107_18140.
- D-Glucose 1-phosphate <=> UDP-glucose. UTP + D-Glucose 1-phosphate <=> Diphosphate + UDP-glucose (R00289, EC 2.7.7.9). Catalysed by UTP--glucose-1-phosphate uridylyltransferase: MANAM107_23110.
- N-Acetyl-alpha-D-glucosamine 1-phosphate => UDP-N-acetyl-alpha-D-glucosamine. UTP + N-Acetyl-alpha-D-glucosamine 1-phosphate <=> Diphosphate + UDP-N-acetyl-alpha-D-glucosamine (R00416, EC 2.7.7.23). Catalysed by bifunctional UDP-N-acetylglucosamine pyrophosphorylase / glucosamine-1-phosphate N-acetyltransferase: MANAM107_07660.

## Other genes on the map
- galE (MANAM107_05510): UDP-glucose 4-epimerase GalE [K01784; EC 5.1.3.2]
- MANAM107_05030: mannose-6-phosphate isomerase [K01809; EC 5.3.1.8]
- MANAM107_18520: phosphomannomutase [K01840; EC 5.4.2.8]

## Compounds on the reference map, across all species
UDP-glucose; UDP-N-acetyl-alpha-D-glucosamine; UDP-alpha-D-galactose; D-Fructose 6-phosphate; GDP-mannose; D-Glucose 1-phosphate; CMP-N-acetylneuraminate; UDP-glucuronate; UDP-N-acetyl-D-galactosamine; N-Acetylneuraminate; D-Mannose 6-phosphate; GDP-L-fucose; CDP-glucose; UDP-D-galacturonate; D-Mannose 1-phosphate; N-Acetyl-D-mannosamine; dTDP-4-dehydro-beta-L-rhamnose; dTDP-glucose; UDP-N-acetyl-D-mannosamine; CDP-4-dehydro-6-deoxy-D-glucose; GDP-4-dehydro-6-deoxy-D-mannose; CDP-abequose; UDP-L-iduronate; GDP-6-deoxy-D-talose; GDP-6-deoxy-D-mannose; dTDP-6-deoxy-beta-L-talose; dTDP-L-rhamnose; CDP-3,6-dideoxy-D-glucose; CDP-3,6-dideoxy-D-mannose; UDP-alpha-D-galactofuranose; dTDP-4-amino-4,6-dideoxy-D-glucose; CDP-4-dehydro-3,6-dideoxy-D-glucose; dTDP-4-amino-4,6-dideoxy-D-galactose; N-Acetyl-alpha-D-glucosamine 1-phosphate; UDP-N-acetyl-2-amino-2-deoxy-D-glucuronate; UDP-2-acetamido-4-dehydro-2,6-dideoxyglucose; UDP-2-acetamido-4-amino-2,4,6-trideoxy-alpha-D-glucose; dTDP-4-acetamido-4,6-dideoxy-D-glucose; UDP-N-acetyl-D-mannosaminouronate; dTDP-D-fucose; dTDP-4-oxo-6-deoxy-D-glucose; dTDP-3-oxo-6-deoxy-D-glucose; dTDP-3-amino-3,6-dideoxy-D-glucose; UDP-N-acetyl-D-galactosaminuronic acid; CDP-4-dehydro-3,6-dideoxy-D-glucose epimer; CDP-ascarylose; UDP-2,3-diacetamido-2,3-dideoxy-alpha-D-glucuronate; UDP-2,3-diacetamido-2,3-dideoxy-alpha-D-mannuronate; UDP-2-acetamido-2,6-dideoxy-beta-L-arabino-hexos-4-ulose; dTDP-3-amino-3,6-dideoxy-alpha-D-galactopyranose; dTDP-3-dehydro-6-deoxy-alpha-D-galactopyranose; UDP-4-amino-4,6-dideoxy-N-acetyl-beta-L-altrosamine; UDP-2,4-bis(acetamido)-2,4,6-trideoxy-beta-L-altropyranose; 2,4-Bis(acetamido)-2,4,6-trideoxy-beta-L-altropyranose; Pseudaminic acid; CMP-pseudaminic acid; dTDP-3-acetamido-3,6-dideoxy-alpha-D-galactopyranose; UDP-2-acetamido-3-amino-2,3-dideoxy-alpha-D-glucuronate; UDP-2-acetamido-2-deoxy-alpha-D-ribo-hex-3-uluronate; dTDP-4-acetamido-4,6-dideoxy-alpha-D-galactose; GDP-4-dehydro-3,6-dideoxy-alpha-D-mannose; GDP-beta-L-colitose; GDP-4-amino-4,6-dideoxy-alpha-D-mannose; GDP-4-acetamido-4,6-dideoxy-alpha-D-mannose; dTDP-alpha-D-fucofuranose; UDP-2-acetamido-2,6-dideoxy-beta-L-talose; UDP-2-acetamido-2,6-dideoxy-beta-L-lyxo-4-hexulose; UDP-N-acetyl-beta-L-fucosamine; UDP-2-acetamido-2-deoxy-alpha-D-galacturonamide; UDP-2,3-dideoxy-2-acetamido-3-acetamidino-alpha-D-mannuronic acid; UDP-2-acetamido-4-(D-alanylamino)-2,4,6-trideoxy-alpha-D-glucopyranose; UDP-2-acetamido-4-(D-alanylamino)-2,4,6-trideoxy-alpha-D-mannopyranose; 2-Acetamido-4-(D-alanylamino)-2,4,6-trideoxy-D-mannopyranose; 5-N-Acetyl-7-N-(D-alanyl)-legionaminic acid; CMP-5-N-acetyl-7-N-(D-alanyl)-legionaminic acid; UDP-2,4-diacetamido-2,4,6-trideoxy-beta-L-idose; UDP-2,4-diacetamido-2,4,6-trideoxy-beta-L-gulose; 2,4-Diacetamido-2,4,6-trideoxy-beta-L-gulose; 5,7-Diacetamido-3,5,7,9-tetradeoxy-L-glycero-D-galacto-non-2-ulosonic acid; CMP-5,7-diacetamido-3,5,7,9-tetradeoxy-L-glycero-D-galacto-non-2-ulosonic acid; dTDP-3-acetamido-3,6-dideoxy-alpha-D-glucose; UDP-2-acetamido-2,6-dideoxy-beta-L-mannose; UDP-2-acetamido-2,6-dideoxy-beta-L-glucose; UDP-2-acetamido-2,6-dideoxy-alpha-D-galactose; UDP-2-acetamido-2,6-dideoxy-alpha-D-glucose; UDP-2,6-dideoxy-2-acetamidino-beta-L-galactose; UDP-4-amino-4,6-dideoxy-N-acetyl-beta-L-idosamine; GDP-N-formyl-alpha-D-perosamine; UDP-2-acetamido-4-amino-2,4,6-trideoxy-D-galactose; UDP-2-acetamido-2-deoxy-L-altruronic acid

## Modules complete in this genome
- dTDP-L-Rha biosynthesis, Glc-1P => dTDP-L-Rha (M00793)

## Related pathways
- Amino sugar and nucleotide sugar metabolism
